Peroxisome - Phyllobacterium meliloti
KEGG pathway pmel04146
Organism: Phyllobacterium meliloti (Prokaryotes > Bacteria > Alphaproteobacteria > Phyllobacterium)
The steps and any description are KEGG's general ones. This genome's genes are matched to them by orthology.
Only part of this genome's gene assignments is listed here.
Class: Cellular Processes > Transport and catabolism

Peroxisomes are essential organelles that play a key role in redox signalling and lipid homeostasis. They contribute to many crucial metabolic processes such as fatty acid oxidation, biosynthesis of ether lipids and free radical detoxification. The biogenesis of peroxisomes starts with the early peroxins PEX3, PEX16 and PEX19 and proceeds via several steps. The import of membrane proteins into peroxisomes needs PEX19 for recognition, targeting and insertion via docking at PEX3. Matrix proteins in the cytosol are recognized by peroxisomal targeting signals (PTS) and transported to the docking complex at the peroxisomal membrane. Peroxisomes' deficiencies lead to severe and often fatal inherited peroxisomal disorders (PD). PDs are usually classified in two groups. The first group is disorders of peroxisome biogenesis which include Zellweger syndrome, and the second group is single peroxisomal enzyme deficiencies.

Genes
* LLE53_014410: long-chain fatty acid--CoA ligase [K01897; EC 6.2.1.3]
* nudC (LLE53_012390): NAD+ diphosphatase [K03426; EC 3.6.1.22]
* katA (LLE53_010900): catalase [K03781; EC 1.11.1.6]
